Amino acid metabolism > degradation > methionine > methionine gamma-lyase
Trochodendron aralioides, MapMan bin assignment (PLAZA 5.0)

Identifier: 4.2.9.1
Parent bin: Amino acid metabolism > degradation > methionine

Genes assigned to this bin (2):
- TAR374G0899
- TAR375G0147
